NAD(+) biosynthesis in Electrophorus electricus

Class: Cofactor biosynthesis. Proteins placed by automatic annotation (unreviewed entries).

Sub-pathway: nicotinamide D-ribonucleotide from 5-phospho-alpha-D-ribose 1-diphosphate and nicotinamide
Step 1 of 1: nicotinamide phosphoribosyltransferase (EC 2.4.2.12). Genes: nampt2 (A0A4W4EW30), nampt1 (A0A4W4GYZ9)
  beta-nicotinamide D-ribonucleotide + diphosphate = 5-phospho-alpha-D-ribose 1-diphosphate + nicotinamide + H(+) [RHEA:16149]

Sub-pathway: nicotinate D-ribonucleotide from nicotinate
Step 1 of 1: nicotinate phosphoribosyltransferase (EC 6.3.4.21). Genes: NAPRT (A0A4W4GZ10)
  5-phospho-alpha-D-ribose 1-diphosphate + nicotinate + ATP + H2O = nicotinate beta-D-ribonucleotide + ADP + phosphate + diphosphate [RHEA:36163]

Sub-pathway: deamido-NAD(+) from nicotinate D-ribonucleotide
Step 1 of 1: nicotinate-nucleotide adenylyltransferase (EC 2.7.7.18); nicotinamide-nucleotide adenylyltransferase (EC 2.7.7.1). Genes: NMNAT2 (A0A4W4EBM8), NMNAT1 (A0A4W4HHX2)
  nicotinate beta-D-ribonucleotide + ATP + H(+) = deamido-NAD(+) + diphosphate [RHEA:22860]
  beta-nicotinamide D-ribonucleotide + ATP + H(+) = diphosphate + NAD(+) [RHEA:21360]

Sub-pathway: NAD(+) from deamido-NAD(+) (L-Gln route)
Step 1 of 1: NAD(+) synthase (glutamine-hydrolyzing) (EC 6.3.5.1). Genes: NADSYN1 (A0A4W4GPR0)
  deamido-NAD(+) + L-glutamine + ATP + H2O = L-glutamate + AMP + diphosphate + NAD(+) + H(+) [RHEA:24384]

Sub-pathway: quinolinate from L-kynurenine
Step 1 of 3: kynurenine 3-monooxygenase (EC 1.14.13.9). Genes: KMO (A0A4W4ECQ6)
  L-kynurenine + NADPH + O2 + H(+) = 3-hydroxy-L-kynurenine + NADP(+) + H2O [RHEA:20545]
Step 2 of 3: kynureninase (EC 3.7.1.3). Genes: KYNU (A0A4W4E772)
  L-kynurenine + H2O = anthranilate + L-alanine + H(+) [RHEA:16813]
  3-hydroxy-L-kynurenine + H2O = 3-hydroxyanthranilate + L-alanine + H(+) [RHEA:25143]
Step 2 of 3: kynureninase (EC 3.7.1.3). Genes: KYNU (A0A4W4E7A8)
  3-hydroxy-L-kynurenine + H2O = 3-hydroxyanthranilate + L-alanine + H(+) [RHEA:25143]
  L-kynurenine + H2O = anthranilate + L-alanine + H(+) [RHEA:16813]
Step 3 of 3: 3-hydroxyanthranilate 3,4-dioxygenase (EC 1.13.11.6). Genes: HAAO (A0A4W4FDE1)
  3-hydroxyanthranilate + O2 = (2Z,4Z)-2-amino-3-carboxymuconate 6-semialdehyde [RHEA:17953]
